UDP-alpha-D-glucuronate biosynthesis in Paraclostridium benzoelyticum

Class: Nucleotide-sugar biosynthesis. Proteins placed by automatic annotation (unreviewed entries).

Sub-pathway: UDP-alpha-D-glucuronate from UDP-alpha-D-glucose
Step 1 of 1: UDP-glucose 6-dehydrogenase (EC 1.1.1.22). Genes: VN21_04590 (A0A0M3DHT8)
  UDP-alpha-D-glucose + 2 NAD(+) + H2O = UDP-alpha-D-glucuronate + 2 NADH + 3 H(+) [RHEA:23596]
